# Multi-process regulation > SnRK1-kinase regulatory system > SnRK1 protein kinase complex > regulatory subunit betagamma

Organism: Setaria viridis
Source: MapMan bin assignment (PLAZA 5.0)

Genes assigned to this bin (2):
- LOC117838224 (sucrose nonfermenting 4-like protein)
- LOC117863464 (sucrose nonfermenting 4-like protein)

Identifier: 27.3.1.4
Parent bin: Multi-process regulation > SnRK1-kinase regulatory system > SnRK1 protein kinase complex
